Gut microbiome atlas model msp_1124: Terpenoid backbone biosynthesis
Organism: unclassified Lachnospiraceae (metagenomic species pangenome msp_1124)
11 reactions.
The model file names no subsystems; reactions are grouped by the subsystem or pathway that their identifiers have in BiGG, VMH, KEGG or MetaCyc, so a group may be only a fragment of its pathway.

1. (R)-Mevalonate:NAD+ oxidoreductase (CoA-acetylating) (rxn01500), EC 1.1.1.88
   2 NAD + CoA + Mevalonic acid ⇌ 2 NADH + 2 H+ + HMG-CoA  (cytosol)

2. ATP:(R)-5-phosphomevalonate phosphotransferase (rxn02322), EC 2.7.4.2
   ATP + 5-phosphomevalonate ⇌ ADP + 5-diphosphomevalonate  (cytosol)

3. ATP:(R)-5-diphosphomevalonate carboxy-lyase (dehydrating) (rxn00829), EC 4.1.1.33
   ATP + 5-diphosphomevalonate → ADP + Phosphate + CO2 + Isopentenyldiphosphate  (cytosol)

4. Isopentenyl-diphosphate delta3-delta2-isomerase (rxn00830), EC 5.3.3.2
   Isopentenyldiphosphate ⇌ DMAPP  (cytosol)

5. Dimethylallyl-diphosphate:isopentenyl-diphosphate (rxn01213), EC 2.5.1.1, 2.5.1.10, 2.5.1.29
   Isopentenyldiphosphate + DMAPP → PPi + Geranyldiphosphate  (cytosol)

6. Geranyl-diphosphate:isopentenyl-diphosphate geranyltrans-transferase (rxn01466), EC 2.5.1.1, 2.5.1.10, 2.5.1.29
   Isopentenyldiphosphate + Geranyldiphosphate → PPi + Farnesyldiphosphate  (cytosol)

7. trans,trans-Farnesyl-diphosphate:isopentenyl-diphosphate (rxn01486), EC 2.5.1.29
   Isopentenyldiphosphate + Farnesyldiphosphate → PPi + Geranylgeranyl diphosphate  (cytosol)

8. Hexaprenyl-pyrophosphate-synthase (rxn13477), EC 2.5.1.83
   3 Isopentenyldiphosphate + Farnesyldiphosphate → 3 PPi + all-trans-Hexaprenyl diphosphate  (cytosol)

9. (E)-4-hydroxy-3-methylbut-2-en-1-yl-diphosphate:oxidized ferredoxinoxidoreductase (hydrating) (rxn14070), EC 1.17.7.1
   2-C-methyl-D-erythritol2-4-cyclodiphosphate + 2 Reducedferredoxin ⇌ H2O + 1-Hydroxy-2-methyl-2-butenyl 4-diphosphate + 2 Oxidizedferredoxin  (cytosol)

10. isopentenyl-diphosphate:NAD(P)+ oxidoreductase (rxn04113), EC 1.17.1.2
   NADPH + H+ + 1-Hydroxy-2-methyl-2-butenyl 4-diphosphate → H2O + NADP + Isopentenyldiphosphate  (cytosol)

11. 1-hydroxy-2-methyl-2-(E)-butenyl 4-diphosphate reductase (dmpp) (rxn08352), EC 1.17.1.2
   NADH + H+ + 1-Hydroxy-2-methyl-2-butenyl 4-diphosphate → H2O + NAD + DMAPP  (cytosol)